Pyridoxal 5'-phosphate biosynthesis in Serinicoccus hydrothermalis

Class: Cofactor biosynthesis. Proteins placed by automatic annotation (unreviewed entries).

Member: pyridoxal 5'-phosphate synthase (glutamine hydrolyzing) (EC 4.3.3.6). Genes: pdxS (SGUI_0452, A0A1B1N8V6)
  aldehydo-D-ribose 5-phosphate + D-glyceraldehyde 3-phosphate + L-glutamine = pyridoxal 5'-phosphate + L-glutamate + phosphate + 3 H2O + H(+) [RHEA:31507]
Member: pyridoxal 5'-phosphate synthase (glutamine hydrolyzing) (EC 4.3.3.6); glutaminase (EC 3.5.1.2). Genes: pdxT (SGUI_0451, A0A1B1N8T4)
  aldehydo-D-ribose 5-phosphate + D-glyceraldehyde 3-phosphate + L-glutamine = pyridoxal 5'-phosphate + L-glutamate + phosphate + 3 H2O + H(+) [RHEA:31507]
  L-glutamine + H2O = L-glutamate + NH4(+) [RHEA:15889]
